A KEGG organism pathway
Organism: Desulfotalea psychrophila (Prokaryotes > Bacteria > Thermodesulfobacteriota > Desulfotalea)
The steps and any description are KEGG's general ones. This genome's genes are matched to them by orthology.

Reaction sequence 1:
1) Phosphoenolpyruvate + D-Erythrose 4-phosphate => 2-Dehydro-3-deoxy-D-arabino-heptonate 7-phosphate. Phosphoenolpyruvate + D-Erythrose 4-phosphate + H2O <=> 2-Dehydro-3-deoxy-D-arabino-heptonate 7-phosphate + Orthophosphate (R01826, EC 2.5.1.54). Catalysed by 3-deoxy-7-phosphoheptulonate synthase: DP0754.
2) 2-Dehydro-3-deoxy-D-arabino-heptonate 7-phosphate => 3-Dehydroquinate. 2-Dehydro-3-deoxy-D-arabino-heptonate 7-phosphate <=> 3-Dehydroquinate + Orthophosphate (R03083, EC 4.2.3.4). Catalysed by 3-dehydroquinate synthase: DP1473, DP1474.
3) 3-Dehydroquinate <=> 3-Dehydroshikimate. 3-Dehydroquinate <=> 3-Dehydroshikimate + H2O (R03084, EC 4.2.1.10). Catalysed by 3-dehydroquinate dehydratase I: DP3013.
4) 3-Dehydroshikimate <=> Shikimate. Shikimate + NADP+ <=> 3-Dehydroshikimate + NADPH + H+ (R02413, EC 1.1.1.25). Catalysed by shikimate dehydrogenase: DP3012.
5) Shikimate => Shikimate 3-phosphate. ATP + Shikimate <=> ADP + Shikimate 3-phosphate (R02412, EC 2.7.1.71). Catalysed by shikimate kinase: DP0821, DP2499.
6) Shikimate 3-phosphate <=> 5-O-(1-Carboxyvinyl)-3-phosphoshikimate. Phosphoenolpyruvate + Shikimate 3-phosphate <=> Orthophosphate + 5-O-(1-Carboxyvinyl)-3-phosphoshikimate (R03460, EC 2.5.1.19). Catalysed by 3-phosphoshikimate 1-carboxyvinyltransferase: DP3011.
7) 5-O-(1-Carboxyvinyl)-3-phosphoshikimate => Chorismate. 5-O-(1-Carboxyvinyl)-3-phosphoshikimate <=> Chorismate + Orthophosphate (R01714, EC 4.2.3.5). Catalysed by chorismate synthase: DP3058.

Reaction sequence 2:
1) Chorismate => Anthranilate. Chorismate + Ammonia <=> Anthranilate + Pyruvate + H2O (R00985, EC 4.1.3.27). Catalysed by anthranilate synthase component I: DP1619; anthranilate synthase component II: DP1620. Alternatively: Chorismate + L-Glutamine <=> Anthranilate + Pyruvate + L-Glutamate (R00986, EC 4.1.3.27). Catalysed by anthranilate synthase component I: DP1619; anthranilate synthase component II: DP1620.
2) Anthranilate <=> N-(5-Phospho-D-ribosyl)anthranilate. N-(5-Phospho-D-ribosyl)anthranilate + Diphosphate <=> Anthranilate + 5-Phospho-alpha-D-ribose 1-diphosphate (R01073, EC 2.4.2.18). Catalysed by anthranilate phosphoribosyltransferase: DP1621.
3) N-(5-Phospho-D-ribosyl)anthranilate <=> 1-(2-Carboxyphenylamino)-1-deoxy-D-ribulose 5-phosphate (R03509, EC 5.3.1.24). Catalysed by phosphoribosylanthranilate isomerase: DP1623.
4) 1-(2-Carboxyphenylamino)-1-deoxy-D-ribulose 5-phosphate <=> Indoleglycerol phosphate. 1-(2-Carboxyphenylamino)-1-deoxy-D-ribulose 5-phosphate <=> Indoleglycerol phosphate + CO2 + H2O (R03508, EC 4.1.1.48). Catalysed by indole-3-glycerol phosphate synthase: DP1622.
5) Indoleglycerol phosphate <=> L-Tryptophan. L-Serine + Indoleglycerol phosphate <=> L-Tryptophan + D-Glyceraldehyde 3-phosphate + H2O (R02722, EC 4.2.1.20). Catalysed by tryptophan synthase alpha chain: DP1630; tryptophan synthase beta chain: DP1631, DP2949.

Reaction sequence 3:
1) Chorismate <=> Prephenate (R01715, EC 5.4.99.5). Catalysed by chorismate mutase / prephenate dehydratase: DP2171, DP2275.
2) Prephenate => Phenylpyruvate. Prephenate <=> Phenylpyruvate + H2O + CO2 (R01373, EC 4.2.1.51). Catalysed by chorismate mutase / prephenate dehydratase: DP2171, DP2275.
3) Phenylpyruvate <=> L-Phenylalanine. L-Phenylalanine + 2-Oxoglutarate <=> Phenylpyruvate + L-Glutamate (R00694, EC 2.6.1.1, 2.6.1.57, 2.6.1.9). Catalysed by histidinol-phosphate aminotransferase: DP0642; aromatic-amino-acid transaminase: DP0617; aspartate aminotransferase: DP2938.

Further reactions:
- 3-(4-Hydroxyphenyl)pyruvate <=> L-Tyrosine. L-Tyrosine + 2-Oxoglutarate <=> 3-(4-Hydroxyphenyl)pyruvate + L-Glutamate (R00734, EC 2.6.1.1, 2.6.1.57, 2.6.1.9). Catalysed by histidinol-phosphate aminotransferase: DP0642; aromatic-amino-acid transaminase: DP0617; aspartate aminotransferase: DP2938.
- Prephenate => L-Arogenate. Oxaloacetate + L-Arogenate <=> L-Aspartate + Prephenate (R01731, EC 2.6.1.57). Catalysed by aromatic-amino-acid transaminase: DP0617.
- L-Arogenate => L-Phenylalanine. L-Arogenate <=> L-Phenylalanine + H2O + CO2 (R00691, EC 4.2.1.51). Catalysed by chorismate mutase / prephenate dehydratase: DP2171, DP2275.
- Indoleglycerol phosphate <=> Indole. Indoleglycerol phosphate <=> Indole + D-Glyceraldehyde 3-phosphate (R02340, EC 4.2.1.20). Catalysed by tryptophan synthase alpha chain: DP1630; tryptophan synthase beta chain: DP1631, DP2949.
- Indole => L-Tryptophan. L-Serine + Indole <=> L-Tryptophan + H2O (R00674, EC 4.2.1.20). Catalysed by tryptophan synthase alpha chain: DP1630; tryptophan synthase beta chain: DP1631, DP2949.
- D-Fructose 1,6-bisphosphate => 6-Deoxy-5-ketofructose 1-phosphate. Methylglyoxal + D-Fructose 1,6-bisphosphate <=> D-Glyceraldehyde 3-phosphate + 6-Deoxy-5-ketofructose 1-phosphate (R10049, EC 2.2.1.11). Catalysed by fructose-bisphosphate aldolase / 6-deoxy-5-ketofructose 1-phosphate synthase: DP2457.
- D-Fructose 1-phosphate => 6-Deoxy-5-ketofructose 1-phosphate. Methylglyoxal + D-Fructose 1-phosphate <=> D-Glyceraldehyde + 6-Deoxy-5-ketofructose 1-phosphate (R10050, EC 2.2.1.11). Catalysed by fructose-bisphosphate aldolase / 6-deoxy-5-ketofructose 1-phosphate synthase: DP2457.

Name of this pathway: Phenylalanine, tyrosine and tryptophan biosynthesis - Desulfotalea psychrophila
KEGG pathway dps00400
Class: Metabolism > Amino acid metabolism

Modules complete in this genome:
- Shikimate pathway, phosphoenolpyruvate + erythrose-4P => chorismate (M00022)
- Tryptophan biosynthesis, chorismate => tryptophan (M00023)
- Phenylalanine biosynthesis, chorismate => phenylpyruvate => phenylalanine (M00024)
